1,2-propanediol degradation in Domibacillus iocasae

Class: Polyol metabolism. Proteins placed by automatic annotation (unreviewed entries).

Member: phosphate propanoyltransferase (EC 2.3.1.222). Genes: BA724_05770 (A0A1E7DNW9)
  propanoyl-CoA + phosphate = propanoyl phosphate + CoA [RHEA:28046]
